# Peroxisome - Cedecea davisae
KEGG pathway cdav04146
Organism: Cedecea davisae (Prokaryotes > Bacteria > Enterobacteria > Cedecea)
Derived from the reference map by orthology, which does not show that the pathway is active here.
Only part of this genome's gene assignments is listed here.
Class: Cellular Processes > Transport and catabolism

## Genes
- icd (ACG1VR_14310): isocitrate dehydrogenase [K00031; EC 1.1.1.42]
- fadD (ACG1VR_09605): long-chain-fatty-acid---CoA ligase [K01897; EC 6.2.1.3]
- nudC (ACG1VR_21735): NAD+ diphosphatase [K03426; EC 3.6.1.22]
- katA (ACG1VR_06985): catalase [K03781; EC 1.11.1.6]
- sodB (ACG1VR_13440): superoxide dismutase, Fe-Mn family [K04564; EC 1.15.1.1]
- sodA (ACG1VR_23060): superoxide dismutase, Fe-Mn family [K04564; EC 1.15.1.1]
